EMBL GEMs Rhodomicrobium vannielii ATCC 17100: Alanine and Aspartate Metabolism
Organism: Rhodomicrobium vannielii ATCC 17100
5 reactions and 8 genes.
The model file names no subsystems; reactions are grouped by the subsystem or pathway that their identifiers have in BiGG, VMH, KEGG or MetaCyc, so a group may be only a fragment of its pathway.

reaction | equation | compartment | EC | gene rule | PMID
Alanine racemase | L-Alanine <=> D-Alanine | cytosol | 5.1.1.1 | WP_013418625.1 | -
L-alanine transaminase | 2-Oxoglutarate + L-Alanine <=> L-Glutamate + Pyruvate | cytosol | 2.6.1.2 | WP_013420784.1 or WP_013420911.1 | -
Aspartate transaminase | 2-Oxoglutarate + L-Aspartate <=> L-Glutamate + Oxaloacetate | cytosol | 2.6.1.1 | WP_013418943.1 or WP_013420911.1 or WP_013420964.1 | -
Asparagine synthase (glutamine-hydrolysing) | L-Aspartate + ATP + L-Glutamine + H2O => AMP + L-Asparagine + L-Glutamate + H+ + Diphosphate | cytosol | 6.3.5.4 | WP_013418103.1 or WP_013420678.1 | -
L-aspartate oxidase | L-Aspartate + H2O + O2 => Hydrogen peroxide + Ammonium + Oxaloacetate | cytosol | 1.4.3.2 | WP_013417959.1 | -